Tetrahydrofolate interconversion in Oceanobacillus profundus

Class: One-carbon metabolism. Proteins placed by automatic annotation (unreviewed entries).

Member: glycine hydroxymethyltransferase (EC 2.1.2.1). Genes: glyA (D1B32_02170, A0A417YPA4)
  (6R)-5,10-methylene-5,6,7,8-tetrahydrofolate + glycine + H2O = (6S)-5,6,7,8-tetrahydrofolate + L-serine [RHEA:15481]
Member: formate--tetrahydrofolate ligase (EC 6.3.4.3). Genes: fhs (D1B32_12960, A0A417YFZ9)
  (6S)-5,6,7,8-tetrahydrofolate + formate + ATP = (6R)-10-formyltetrahydrofolate + ADP + phosphate [RHEA:20221]
Member: methenyltetrahydrofolate cyclohydrolase (EC 3.5.4.9); methylenetetrahydrofolate dehydrogenase (NADP(+)) (EC 1.5.1.5). Genes: folD (D1B32_13240, A0A417YG33)
  (6R)-5,10-methenyltetrahydrofolate + H2O = (6R)-10-formyltetrahydrofolate + H(+) [RHEA:23700]
  (6R)-5,10-methylene-5,6,7,8-tetrahydrofolate + NADP(+) = (6R)-5,10-methenyltetrahydrofolate + NADPH [RHEA:22812]
Other members. Genes: D1B32_20150 (A0A417YB56)
